Fatty acid biosynthesis in Ursus maritimus

Class: Lipid metabolism. Proteins placed by automatic annotation (unreviewed entries).

Member: 3-hydroxyacyl-[acyl-carrier-protein] dehydratase (EC 4.2.1.59); 3-oxoacyl-[acyl-carrier-protein] reductase (EC 1.1.1.100); beta-ketoacyl-[acyl-carrier-protein] synthase I (EC 2.3.1.41); [acyl-carrier-protein] S-malonyltransferase (EC 2.3.1.39); enoyl-[acyl-carrier-protein] reductase (NADPH, Re-specific) (EC 1.3.1.39); enoyl-[acyl-carrier-protein] reductase (EC 1.3.1.104); oleoyl-[acyl-carrier-protein] hydrolase (EC 3.1.2.14); [acyl-carrier-protein] S-acetyltransferase (EC 2.3.1.38). Genes: FASN (A0A8M1GJN4)
  a (3R)-hydroxyacyl-[ACP] = a (2E)-enoyl-[ACP] + H2O [RHEA:13097]
  (3R)-hydroxydecanoyl-[ACP] = (2E)-decenoyl-[ACP] + H2O [RHEA:41860]
  a (3R)-hydroxyacyl-[ACP] + NADP(+) = a 3-oxoacyl-[ACP] + NADPH + H(+) [RHEA:17397]
  a fatty acyl-[ACP] + malonyl-[ACP] + H(+) = a 3-oxoacyl-[ACP] + holo-[ACP] + CO2 [RHEA:22836]
  holo-[ACP] + malonyl-CoA = malonyl-[ACP] + CoA [RHEA:41792]
  hexanoyl-[ACP] + malonyl-[ACP] + H(+) = 3-oxooctanoyl-[ACP] + holo-[ACP] + CO2 [RHEA:41836]
  decanoyl-[ACP] + malonyl-[ACP] + H(+) = 3-oxododecanoyl-[ACP] + holo-[ACP] + CO2 [RHEA:41868]
  octanoyl-[ACP] + malonyl-[ACP] + H(+) = 3-oxodecanoyl-[ACP] + holo-[ACP] + CO2 [RHEA:41852]
  tetradecanoyl-[ACP] + malonyl-[ACP] + H(+) = 3-oxohexadecanoyl-[ACP] + holo-[ACP] + CO2 [RHEA:41900]
  dodecanoyl-[ACP] + malonyl-[ACP] + H(+) = 3-oxotetradecanoyl-[ACP] + holo-[ACP] + CO2 [RHEA:41884]
  butanoyl-[ACP] + malonyl-[ACP] + H(+) = 3-oxohexanoyl-[ACP] + holo-[ACP] + CO2 [RHEA:41820]
  a 2,3-saturated acyl-[ACP] + NADP(+) = a (2E)-enoyl-[ACP] + NADPH + H(+) [RHEA:22564]
  (3R)-hydroxyhexadecanoyl-[ACP] = (2E)-hexadecenoyl-[ACP] + H2O [RHEA:41908]
  3-oxooctanoyl-[ACP] + NADPH + H(+) = (3R)-hydroxyoctanoyl-[ACP] + NADP(+) [RHEA:41840]
  (3R)-hydroxytetradecanoyl-[ACP] = (2E)-tetradecenoyl-[ACP] + H2O [RHEA:41892]
  3-oxohexanoyl-[ACP] + NADPH + H(+) = (3R)-hydroxyhexanoyl-[ACP] + NADP(+) [RHEA:41824]
  hexadecanoyl-[ACP] + malonyl-[ACP] + H(+) = 3-oxooctadecanoyl-[ACP] + holo-[ACP] + CO2 [RHEA:41916]
  3-oxobutanoyl-[ACP] + NADPH + H(+) = (3R)-hydroxybutanoyl-[ACP] + NADP(+) [RHEA:41804]
  (3R)-hydroxyhexanoyl-[ACP] = (2E)-hexenoyl-[ACP] + H2O [RHEA:41828]
  3-oxodecanoyl-[ACP] + NADPH + H(+) = (3R)-hydroxydecanoyl-[ACP] + NADP(+) [RHEA:41856]
  (2E)-butenoyl-[ACP] + NADPH + H(+) = butanoyl-[ACP] + NADP(+) [RHEA:41812]
  (3R)-hydroxybutanoyl-[ACP] = (2E)-butenoyl-[ACP] + H2O [RHEA:41808]
  3-oxohexadecanoyl-[ACP] + NADPH + H(+) = (3R)-hydroxyhexadecanoyl-[ACP] + NADP(+) [RHEA:41904]
  (3R)-hydroxyoctanoyl-[ACP] = (2E)-octenoyl-[ACP] + H2O [RHEA:41844]
  (3R)-hydroxydodecanoyl-[ACP] = (2E)-dodecenoyl-[ACP] + H2O [RHEA:41876]
  hexadecanoyl-[ACP] + H2O = hexadecanoate + holo-[ACP] + H(+) [RHEA:41932]
  tetradecanoyl-[ACP] + H2O = tetradecanoate + holo-[ACP] + H(+) [RHEA:30123]
  (2E)-hexenoyl-[ACP] + NADPH + H(+) = hexanoyl-[ACP] + NADP(+) [RHEA:41832]
  (2E)-hexadecenoyl-[ACP] + NADPH + H(+) = hexadecanoyl-[ACP] + NADP(+) [RHEA:41912]
  (2E)-octadecenoyl-[ACP] + NADPH + H(+) = octadecanoyl-[ACP] + NADP(+) [RHEA:41928]
  3-oxooctadecanoyl-[ACP] + NADPH + H(+) = (3R)-hydroxyoctadecanoyl-[ACP] + NADP(+) [RHEA:41920]
  (2E)-octenoyl-[ACP] + NADPH + H(+) = octanoyl-[ACP] + NADP(+) [RHEA:41848]
  (3R)-hydroxyoctadecanoyl-[ACP] = (2E)-octadecenoyl-[ACP] + H2O [RHEA:41924]
  (2E)-tetradecenoyl-[ACP] + NADPH + H(+) = tetradecanoyl-[ACP] + NADP(+) [RHEA:41896]
  holo-[ACP] + acetyl-CoA = acetyl-[ACP] + CoA [RHEA:41788]
  3-oxododecanoyl-[ACP] + NADPH + H(+) = (3R)-hydroxydodecanoyl-[ACP] + NADP(+) [RHEA:41872]
  acetyl-[ACP] + malonyl-[ACP] + H(+) = 3-oxobutanoyl-[ACP] + holo-[ACP] + CO2 [RHEA:41800]
  3-oxotetradecanoyl-[ACP] + NADPH + H(+) = (3R)-hydroxytetradecanoyl-[ACP] + NADP(+) [RHEA:41888]
  (2E)-decenoyl-[ACP] + NADPH + H(+) = decanoyl-[ACP] + NADP(+) [RHEA:41864]
  (2E)-dodecenoyl-[ACP] + NADPH + H(+) = dodecanoyl-[ACP] + NADP(+) [RHEA:41880]
Member: beta-ketoacyl-[acyl-carrier-protein] synthase I (EC 2.3.1.41). Genes: OXSM (A0A384DL86)
  a fatty acyl-[ACP] + malonyl-[ACP] + H(+) = a 3-oxoacyl-[ACP] + holo-[ACP] + CO2 [RHEA:22836]
  dodecanoyl-[ACP] + malonyl-[ACP] + H(+) = 3-oxotetradecanoyl-[ACP] + holo-[ACP] + CO2 [RHEA:41884]
  octanoyl-[ACP] + malonyl-[ACP] + H(+) = 3-oxodecanoyl-[ACP] + holo-[ACP] + CO2 [RHEA:41852]
  tetradecanoyl-[ACP] + malonyl-[ACP] + H(+) = 3-oxohexadecanoyl-[ACP] + holo-[ACP] + CO2 [RHEA:41900]
  decanoyl-[ACP] + malonyl-[ACP] + H(+) = 3-oxododecanoyl-[ACP] + holo-[ACP] + CO2 [RHEA:41868]
  hexanoyl-[ACP] + malonyl-[ACP] + H(+) = 3-oxooctanoyl-[ACP] + holo-[ACP] + CO2 [RHEA:41836]
  butanoyl-[ACP] + malonyl-[ACP] + H(+) = 3-oxohexanoyl-[ACP] + holo-[ACP] + CO2 [RHEA:41820]
Member: very-long-chain 3-oxoacyl-CoA synthase (EC 2.3.1.199). Genes: ELOVL4 (A0A384BKI3), ELOVL7 (A0A384C435), ELOVL1 (A0A8M1FMR3)
  a very-long-chain acyl-CoA + malonyl-CoA + H(+) = a very-long-chain 3-oxoacyl-CoA + CO2 + CoA [RHEA:32727]
Member: very-long-chain 3-oxoacyl-CoA synthase (EC 2.3.1.199). Genes: ELOVL6 (A0A384BYI5)
  a very-long-chain acyl-CoA + malonyl-CoA + H(+) = a very-long-chain 3-oxoacyl-CoA + CO2 + CoA [RHEA:32727]
  hexadecanoyl-CoA + malonyl-CoA + H(+) = 3-oxooctadecanoyl-CoA + CO2 + CoA [RHEA:35315]
  (9Z,12Z)-octadecadienoyl-CoA + malonyl-CoA + H(+) = (11Z,14Z)-3-oxoicosa-11,14-dienoyl-CoA + CO2 + CoA [RHEA:36503]
  (9Z,12Z,15Z)-octadecatrienoyl-CoA + malonyl-CoA + H(+) = (11Z,14Z,17Z)-3-oxoeicosatrienoyl-CoA + CO2 + CoA [RHEA:36523]
  (9Z)-octadecenoyl-CoA + malonyl-CoA + H(+) = 3-oxo-(11Z)-eicosenoyl-CoA + CO2 + CoA [RHEA:36511]
  (9Z)-hexadecenoyl-CoA + malonyl-CoA + H(+) = 3-oxo-(11Z)-octadecenoyl-CoA + CO2 + CoA [RHEA:39675]
  dodecanoyl-CoA + malonyl-CoA + H(+) = 3-oxotetradecanoyl-CoA + CO2 + CoA [RHEA:60140]
  tetradecanoyl-CoA + malonyl-CoA + H(+) = 3-oxohexadecanoyl-CoA + CO2 + CoA [RHEA:39167]
Member: [acyl-carrier-protein] S-malonyltransferase (EC 2.3.1.39). Genes: MCAT (A0A8M1GD82)
  holo-[ACP] + malonyl-CoA = malonyl-[ACP] + CoA [RHEA:41792]
Member: very-long-chain (3R)-3-hydroxyacyl-CoA dehydratase (EC 4.2.1.134). Genes: HACD4 (A0A384C0T3), HACD3 (A0A384DJ61), HACD2 (A0A8M1F5Z3), HACD1 (A0A8M1GZW7)
  a very-long-chain (3R)-3-hydroxyacyl-CoA = a very-long-chain (2E)-enoyl-CoA + H2O [RHEA:45812]
  (3R)-hydroxyhexadecanoyl-CoA = (2E)-hexadecenoyl-CoA + H2O [RHEA:39159]
